Pathway: Arginine biosynthesis - Methanofollis aquaemaris
KEGG pathway maqe00220
Organism: Methanofollis aquaemaris (Prokaryotes > Archaea > Methanobacteriota > Methanofollis)
Derived from the reference map by orthology, which does not show that the pathway is active here.
Class: Metabolism > Amino acid metabolism

Ornithine biosynthesis, glutamate => ornithine (module M00028, complete in this genome):
1) L-Glutamate => N-Acetyl-L-glutamate. Acetyl-CoA + L-Glutamate <=> CoA + N-Acetyl-L-glutamate (R00259, EC 2.3.1.1). Catalysed by glutamate N-acetyltransferase / amino-acid N-acetyltransferase: argJ (RJ40_07345).
2) N-Acetyl-L-glutamate => N-Acetyl-L-glutamate 5-phosphate. ATP + N-Acetyl-L-glutamate <=> ADP + N-Acetyl-L-glutamate 5-phosphate (R02649, EC 2.7.2.8). Catalysed by acetylglutamate kinase: argB (RJ40_07340).
3) N-Acetyl-L-glutamate 5-phosphate => N-Acetyl-L-glutamate 5-semialdehyde. N-Acetyl-L-glutamate 5-semialdehyde + Orthophosphate + NADP+ <=> N-Acetyl-L-glutamate 5-phosphate + NADPH + H+ (R03443, EC 1.2.1.38). Catalysed by N-acetyl-gamma-glutamyl-phosphate reductase: RJ40_07355.
4) N-Acetyl-L-glutamate 5-semialdehyde => N-Acetylornithine. N-Acetylornithine + 2-Oxoglutarate <=> N-Acetyl-L-glutamate 5-semialdehyde + L-Glutamate (R02283, EC 2.6.1.11). Catalysed by acetylornithine/N-succinyldiaminopimelate aminotransferase: RJ40_03340.
5) N-Acetylornithine <=> L-Ornithine. N-Acetylornithine + L-Glutamate <=> L-Ornithine + N-Acetyl-L-glutamate (R02282, EC 2.3.1.35). Catalysed by glutamate N-acetyltransferase / amino-acid N-acetyltransferase: argJ.

Arginine biosynthesis, ornithine => arginine (module M00844, complete in this genome):
1) Carbamoyl phosphate + L-Ornithine => L-Citrulline. Carbamoyl phosphate + L-Ornithine <=> Orthophosphate + L-Citrulline (R01398, EC 2.1.3.3). Catalysed by ornithine carbamoyltransferase: argF (RJ40_12825).
2) L-Citrulline + L-Aspartate => N-(L-Arginino)succinate. ATP + L-Citrulline + L-Aspartate <=> AMP + Diphosphate + N-(L-Arginino)succinate (R01954, EC 6.3.4.5). Catalysed by argininosuccinate synthase: RJ40_12870.
3) N-(L-Arginino)succinate => L-Arginine + Fumarate. N-(L-Arginino)succinate <=> Fumarate + L-Arginine (R01086, EC 4.3.2.1). Catalysed by argininosuccinate lyase: argH (RJ40_11735).

Ornithine-ammonia cycle (module M00978, partly present):
1) Ammonia => L-Glutamine. ATP + L-Glutamate + Ammonia <=> ADP + Orthophosphate + L-Glutamine (R00253, EC 6.3.1.2). Catalysed by glutamine synthetase: RJ40_04940, RJ40_07210.
2) L-Glutamine => Carbamoyl phosphate. 2 ATP + L-Glutamine + HCO3- + H2O <=> 2 ADP + Orthophosphate + L-Glutamate + Carbamoyl phosphate (R00575, EC 6.3.5.5). Catalysed by carbamoyl-phosphate synthase large subunit: carB (RJ40_00030); carbamoyl-phosphate synthase small subunit: carA (RJ40_00035).
3) Carbamoyl phosphate => L-Citrulline. Reaction R01398 (argF), as in step 1 of module M00844.
4) L-Citrulline => N-(L-Arginino)succinate. Reaction R01954 (RJ40_12870), as in step 2 of module M00844.
5) N-(L-Arginino)succinate => L-Arginine. Reaction R01086 (argH), as in step 3 of module M00844.
6) L-Arginine => CO2 + Ammonia. Reaction R13308. No gene is listed for this step.

Further reactions:
L-Glutamate <=> Ammonia. L-Glutamate + NAD+ + H2O <=> 2-Oxoglutarate + Ammonia + NADH + H+ (R00243, EC 1.4.1.3). Catalysed by glutamate dehydrogenase (NAD(P)+): RJ40_01465, RJ40_04990.
Ammonia <=> Carbamoyl phosphate. ATP + Ammonia + HCO3- <=> ADP + Carbamoyl phosphate + H2O (R00150, EC 2.7.2.2). Catalysed by carbamate kinase: arcC (RJ40_11195).
L-Glutamate <=> Ammonia. L-Glutamate + NADP+ + H2O <=> 2-Oxoglutarate + Ammonia + NADPH + H+ (R00248, EC 1.4.1.3). Catalysed by glutamate dehydrogenase (NAD(P)+): RJ40_01465, RJ40_04990.
L-Arginine <=> L-Citrulline. L-Arginine + H2O <=> L-Citrulline + Ammonia (R00552, EC 3.5.3.6). Catalysed by arginine deiminase: RJ40_11200.
L-Glutamine => Ammonia. L-Glutamine + H2O <=> L-Glutamate + Ammonia (R00256, EC 3.5.1.2, 6.3.5.5). Catalysed by carbamoyl-phosphate synthase large subunit: carB; carbamoyl-phosphate synthase small subunit: carA; phosphoribosylformylglycinamidine synthase subunit PurQ / glutaminase: purQ (RJ40_09430).
2-Oxoglutarate => L-Glutamate. L-Aspartate + 2-Oxoglutarate <=> Oxaloacetate + L-Glutamate (R00355, EC 2.6.1.1). Catalysed by aspartate aminotransferase: RJ40_00185, RJ40_01755, RJ40_07575.

Modules complete in this genome:
Ornithine biosynthesis, glutamate => ornithine (M00028)
Arginine biosynthesis, ornithine => arginine (M00844)
